Organism: Bucco capensis. Proteins placed by automatic annotation (unreviewed entries).

Member: dihydropyrimidine dehydrogenase (NADP(+)) (EC 1.3.1.2). Genes: Dpyd (BUCCAP_R02830, A0A7K9I2Y5)
  5,6-dihydrothymine + NADP(+) = thymine + NADPH + H(+) [RHEA:58284]
  5,6-dihydrouracil + NADP(+) = uracil + NADPH + H(+) [RHEA:18093]

Pathway: beta-alanine biosynthesis (amino-acid biosynthesis) in Bucco capensis.
